Organism: Triticum aestivum
Source: MapMan bin assignment (PLAZA 5.0)

Genes assigned to this bin (7):
- TraesCS2A03G1037900
- TraesCS2B03G1159000
- LOC123061014 (serine/threonine-protein kinase RUNKEL)
- LOC123078070 (serine/threonine-protein kinase RUNKEL)
- LOC123069585 (serine/threonine-protein kinase RUNKEL)
- LOC123054400 (serine/threonine-protein kinase RUNKEL-like)
- TraesCS2D03G0826000

MapMan bin: Cell cycle organisation > cytokinesis > phragmoplast microtubule organization > protein kinase (RUK)
Identifier: 13.4.3.3
Parent bin: Cell cycle organisation > cytokinesis > phragmoplast microtubule organization
